Organism: Rattus norvegicus (translated from human by orthology)
Evidence: text mining, prediction, high-throughput screens or automatic expansion of pathway diagrams; not curated as such by hand

Text-mined or predicted regulation:
Cebpb (CCAAT/enhancer-binding protein beta) induces transcription of [this gene product] [ExTRI, GEREDB, TFactS, DoRothEA confidence D; PMID 10614631, 11825899, 15059951, 15060147, 15299028, 17615245, 19056928, 7708053]
Sp1 (Transcription factor Sp1) induces transcription of [this gene product] [ExTRI; PMID 11026572, 12217897, 14593001, 7896792, 8184747, 8910531, 8940191]
A6HC66 induces transcription of [this gene product] [ExTRI; PMID 15695372, 15930297, 15968405, 16682453]
A0A8I5ZY95 induces transcription of [this gene product] [ExTRI, GEREDB, RegNetwork, TRED, DoRothEA confidence D; PMID 19427836, 1990279, 21406062]
Esr2 induces transcription of [this gene product] [ExTRI; PMID 11457856, 24914937]
Nr4a1 (Nuclear receptor subfamily 4 group A member 1) induces transcription of [this gene product] [ExTRI; PMID 15950922, 7664680]
Prdm2 represses transcription of [this gene product] [ExTRI, GEREDB; PMID 16953217, 19602237]
A6HB98 induces transcription of [this gene product] [ExTRI; PMID 24914937]
A6HXC1 induces transcription of [this gene product] [GEREDB; PMID 14754886]
A6J8I9 induces transcription of [this gene product] [ExTRI; PMID 19819986]
A6JNM5 induces transcription of [this gene product] [ExTRI; PMID 23335796]
Arid4b represses transcription of [this gene product] [GEREDB; PMID 19906067]
Arnt induces transcription of [this gene product] [ExTRI; PMID 24914937]
Bcl6 induces transcription of [this gene product] [ExTRI; PMID 19406940]
Egr2 (E3 SUMO-protein ligase EGR2) induces transcription of [this gene product] [ExTRI; PMID 16373334]
Ets2 induces transcription of [this gene product] [ExTRI; PMID 22355284]
Ezh2 induces transcription of [this gene product] [ExTRI; PMID 22426358]
Fli1 induces transcription of [this gene product] [ExTRI; PMID 18648544]
Fos (Protein c-Fos) induces transcription of [this gene product] [ExTRI, PAZAR, DoRothEA confidence D; PMID 7895910]
Gata4 (Transcription factor GATA-4) induces transcription of [this gene product] [ExTRI; PMID 15059951]
Hmga1 (High mobility group protein HMG-I/HMG-Y) induces transcription of [this gene product] [ExTRI; PMID 18212049]
Hmga2 induces transcription of [this gene product] [ExTRI; PMID 18212049]
Hnf1b (Hepatocyte nuclear factor 1-beta) induces transcription of [this gene product] [ExTRI; PMID 17210751]
Hnf4a induces transcription of [this gene product] [ExTRI, PAZAR, DoRothEA confidence D; PMID 18555664]
Htatip2 induces transcription of [this gene product] [ExTRI; PMID 17533366]
Klf6 (Krueppel-like factor 6) induces transcription of [this gene product] [ExTRI; PMID 12358767]
Mitf induces transcription of [this gene product] [ExTRI; PMID 23349796]
Myog induces transcription of [this gene product] [ExTRI; PMID 22426358]
Nfya induces transcription of [this gene product] [ExTRI; PMID 21460853]
Nr2f2 (COUP transcription factor 2) induces transcription of [this gene product] [ExTRI, GEREDB; PMID 19041640]
Sfpq induces transcription of [this gene product] [ExTRI; PMID 12217897]
Sp3 induces transcription of [this gene product] [ExTRI; PMID 8910531]
Spi1 induces transcription of [this gene product] [ExTRI; PMID 19406940]
Srebf1 (Sterol regulatory element-binding protein 1) induces transcription of [this gene product] [ExTRI; PMID 8636148]
Ssrp1 (FACT complex subunit SSRP1) induces transcription of [this gene product] [ExTRI; PMID 12612059]
Usf2 induces transcription of [this gene product] [ExTRI; PMID 17446190]
Zfp362 induces transcription of [this gene product] [ExTRI; PMID 7828549]
Transcription factors without a cited paper, each regulates transcription of [this gene product]: A0A8I5ZMQ8, Egr1, Foxa1, Gata2, Gata3, Prdm14, Tal1, Tfap2c [PAZAR, DoRothEA confidence D]; A6KCI3 [HOCOMOCO, ReMap, DoRothEA confidence C]; Atf7 [JASPAR, ReMap, DoRothEA confidence C]; Ets1 [HOCOMOCO, PAZAR, DoRothEA confidence C]; Ikzf1, Mafg, Meis2, Onecut1, Sox6, Znf24 [ReMap, DoRothEA confidence D]

Target: Igf1
Identifier: P08025
Protein name: Insulin-like growth factor 1